ZNF174: predicted functional interactions
Reactome functional interaction network. Organism: Homo sapiens.

- ZNF174 has a predicted functional interaction (classifier score) with ATF7IP (0.91), ELF2 (0.90), MZF1 (0.94), RCOR1 (0.91), RCOR2 (0.91), RCOR3 (0.91), YY2 (0.89), ZBTB11 (0.93), ZBTB24 (0.88), ZFP3 (0.90), ZFP82 (0.92), ZFP90 (0.88), ZKSCAN1 (0.94), ZKSCAN3 (0.95), ZKSCAN4 (0.95), ZKSCAN8 (0.94), ZMYM2 (0.91), ZNF100 (0.88), ZNF169 (0.88), ZNF18 (0.94), ZNF181 (0.90), ZNF202 (0.88), ZNF213 (0.95), ZNF232 (0.94), ZNF239 (0.88), ZNF24 (0.94), ZNF263 (0.92), ZNF274 (0.88), ZNF3 (0.91), ZNF383 (0.88), ZNF396 (0.94), ZNF397 (0.94), ZNF430 (0.88), ZNF431 (0.88), ZNF436 (0.88), ZNF440 (0.88), ZNF444 (0.97), ZNF446 (0.94), ZNF449 (0.88), ZNF483 (0.93), ZNF486 (0.88), ZNF491 (0.88), ZNF496 (0.94), ZNF500 (0.95), ZNF550 (0.88), ZNF554 (0.88), ZNF558 (0.88), ZNF566 (0.88), ZNF599 (0.89), ZNF619 (0.90), ZNF644 (0.89), ZNF682 (0.88), ZNF7 (0.89), ZNF768 (0.88), ZSCAN1 (0.94), ZSCAN18 (0.93), ZSCAN20 (0.94), ZSCAN21 (0.94), ZSCAN22 (0.94), ZSCAN23 (0.94), ZSCAN32 (0.95), ZSCAN4 (0.88), ZSCAN5A (0.88).